FAD biosynthesis in Thermanaerothrix daxensis

Class: Cofactor biosynthesis. Proteins placed by automatic annotation (unreviewed entries).

Sub-pathway: FAD from FMN
Step 1 of 1: FAD synthase (EC 2.7.7.2); riboflavin kinase (EC 2.7.1.26). Genes: SE15_10665 (A0A0P6XQ26)
  FMN + ATP + H(+) = FAD + diphosphate [RHEA:17237]
  riboflavin + ATP = FMN + ADP + H(+) [RHEA:14357]
